TRNA-queuosine biosynthesis in Ramlibacter humi

Class: tRNA modification. Proteins placed by automatic annotation (unreviewed entries).

Member: preQ1 synthase (EC 1.7.1.13). Genes: queF (EZ216_10300, A0A4Z0BXF5)
  7-aminomethyl-7-carbaguanine + 2 NADP(+) = 7-cyano-7-carbaguanine + 2 NADPH + 3 H(+) [RHEA:13409]
Member: tRNA-guanosine(34) preQ1 transglycosylase (EC 2.4.2.29). Genes: tgt (EZ216_12900, A0A4Z0BUX0)
  7-aminomethyl-7-carbaguanine + guanosine(34) in tRNA = 7-aminomethyl-7-carbaguanosine(34) in tRNA + guanine [RHEA:24104]
Member: S-adenosylmethionine:tRNA ribosyltransferase-isomerase (EC 2.4.99.17). Genes: queA (EZ216_12905, A0A4Z0BVN6)
  7-aminomethyl-7-carbaguanosine(34) in tRNA + S-adenosyl-L-methionine = epoxyqueuosine(34) in tRNA + adenine + L-methionine + 2 H(+) [RHEA:32155]
Member: epoxyqueuosine reductase (EC 1.17.99.6). Genes: queG (EZ216_18895, A0A4Z0BEG7)
  epoxyqueuosine(34) in tRNA + AH2 = queuosine(34) in tRNA + A + H2O [RHEA:32159]
